Transport, extracellular in Carnobacterium maltaricum ATCC 35586 (part 2 of 2)
Subsystem of AGORA2 Carnobacterium maltaricum ATCC 35586, a genome-scale metabolic model of Carnobacterium maltaricum ATCC 35586, version 2.01. It holds 140 reactions and 182 genes.
Reactions are grouped by the subsystem they have in other AGORA2 strains.

65. Glycyl-L-proline transport via ABC system (GLYPROabc)
   ATP [cytoplasm] + Glycylproline [extracellular] + H2O [cytoplasm] -> ADP [cytoplasm] + Glycylproline [cytoplasm] + H+ [cytoplasm] + phosphate [cytoplasm]
   Genes: KQG_RS0103780 or KQG_RS18215 or KQG_RS0103770 or KQG_RS0116240 or KQG_RS0103775 or KQG_RS0114295 or KQG_RS0102770 or KQG_RS0113155 or KQG_RS0107285 or KQG_RS0104535 or KQG_RS0107280 or KQG_RS0111245
   MetaNetX MNXR27780

66. Glycyl-L-tyrosine transport via ABC system (GLYTYRabc)
   ATP [cytoplasm] + Glycyl-L-tyrosine [extracellular] + H2O [cytoplasm] -> ADP [cytoplasm] + Glycyl-L-tyrosine [cytoplasm] + H+ [cytoplasm] + phosphate [cytoplasm]
   Genes: KQG_RS0103780 or KQG_RS18215 or KQG_RS0103770 or KQG_RS0116240 or KQG_RS0103775 or KQG_RS0114295 or KQG_RS0102770 or KQG_RS0113155 or KQG_RS0104535 or KQG_RS0107285 or KQG_RS0107280 or KQG_RS0111245
   MetaNetX MNXR29611

67. H2O Transport via Diffusion (H2Ot)
   H2O [extracellular] <-> H2O [cytoplasm]
   MetaNetX MNXR98641

68. h2s transport (diffusion) (H2St)
   Hydrogen sulfide [extracellular] <-> Hydrogen sulfide [cytoplasm]
   MetaNetX MNXR31666

69. Heme transport via ABC system (HEMEti), EC 3.6.3.41
   ATP [cytoplasm] + H2O [cytoplasm] + Protoheme [extracellular] -> ADP [cytoplasm] + H+ [cytoplasm] + Protoheme [cytoplasm] + phosphate [cytoplasm]
   MetaNetX MNXR76153

70. Mercury (Hg+2) ABC transporter (HG2abc)
   ATP [cytoplasm] + H2O [cytoplasm] + Hg2+ [cytoplasm] -> ADP [cytoplasm] + H+ [cytoplasm] + Hg2+ [extracellular] + phosphate [cytoplasm]
   Genes: KQG_RS0111585 or KQG_RS0109850 or KQG_RS0116735 or KQG_RS0101405 or KQG_RS0112000 or KQG_RS0100115
   MetaNetX MNXR2956

71. L-histidine reversible transport via proton symport (HISt2r)
   H+ [extracellular] + L-histidine [extracellular] <-> H+ [cytoplasm] + L-histidine [cytoplasm]
   MetaNetX MNXR2972

72. Hypoxanthine Transport (HYXNt)
   Hypoxanthine [extracellular] <-> Hypoxanthine [cytoplasm]
   Genes: KQG_RS0107015
   MetaNetX MNXR100749

73. L-isoleucine transport via ABC system (ILEabc)
   ATP [cytoplasm] + H2O [cytoplasm] + L-isoleucine [extracellular] -> ADP [cytoplasm] + H+ [cytoplasm] + L-isoleucine [cytoplasm] + phosphate [cytoplasm]
   Genes: KQG_RS0115590 or KQG_RS0115570 or KQG_RS0115580 or KQG_RS0115585 or KQG_RS0115575
   MetaNetX MNXR3094

74. L-isoleucine reversible transport via proton symport (ILEt2r)
   H+ [extracellular] + L-isoleucine [extracellular] <-> H+ [cytoplasm] + L-isoleucine [cytoplasm]
   Genes: KQG_RS0115695
   MetaNetX MNXR3095

75. Lactose transport via PEP:Pyr PTS (LACpts), EC 2.8.3.1
   Lactose [extracellular] + Phosphoenolpyruvate [cytoplasm] -> Lactose 6-phosphate [cytoplasm] + Pyruvate [cytoplasm]
   Genes: KQG_RS0107525 or KQG_RS0107570 or KQG_RS0107520 or KQG_RS0107560 or KQG_RS0107570 or KQG_RS0107525
   MetaNetX MNXR3198

76. L-leucine transport via ABC system (LEUabc)
   ATP [cytoplasm] + H2O [cytoplasm] + L-leucine [extracellular] -> ADP [cytoplasm] + H+ [cytoplasm] + L-leucine [cytoplasm] + phosphate [cytoplasm]
   Genes: KQG_RS0115590 or KQG_RS0115570 or KQG_RS0115580 or KQG_RS0115585 or KQG_RS0115575
   MetaNetX MNXR3222

77. L-leucine reversible transport via proton symport (LEUt2r)
   H+ [extracellular] + L-leucine [extracellular] <-> H+ [cytoplasm] + L-leucine [cytoplasm]
   Genes: KQG_RS0115695
   MetaNetX MNXR3223

78. L-Lactate Reversible Transport via Proton Symport (L_LACt2r)
   H+ [extracellular] + L-lactate [extracellular] <-> H+ [cytoplasm] + L-lactate [cytoplasm]
   MetaNetX MNXR101277

79. maltohexaose transport via ABC system (MALTHXabc)
   ATP [cytoplasm] + H2O [cytoplasm] + Maltohexaose [extracellular] -> ADP [cytoplasm] + H+ [cytoplasm] + Maltohexaose [cytoplasm] + phosphate [cytoplasm]
   Genes: KQG_RS0108305 or KQG_RS0108310 or KQG_RS0114110 or KQG_RS0108300
   MetaNetX MNXR55687

80. Maltotriose transport via ABC system (MALTTRabc), EC 3.6.3
   ATP [cytoplasm] + H2O [cytoplasm] + maltotriose [extracellular] -> ADP [cytoplasm] + H+ [cytoplasm] + maltotriose [cytoplasm] + phosphate [cytoplasm]
   Genes: KQG_RS0108305 and (KQG_RS0114110 or KQG_RS0108310) and unknown gene and KQG_RS0108300
   MetaNetX MNXR55689

81. maltose transport via ABC system (MALTabc), EC 3.6.3.19
   ATP [cytoplasm] + H2O [cytoplasm] + Maltose [extracellular] -> ADP [cytoplasm] + H+ [cytoplasm] + Maltose [cytoplasm] + phosphate [cytoplasm]
   Genes: (KQG_RS0103810 and KQG_RS0103800 and KQG_RS0103805) or KQG_RS0117225 or (KQG_RS0108305 and (KQG_RS0108310 or KQG_RS0114110) and KQG_RS0108300)
   MetaNetX MNXR3403

82. maltose transport via PEP:Pyr PTS (MALTpts)
   Maltose [extracellular] + Phosphoenolpyruvate [cytoplasm] -> Maltose 6-phosphate [cytoplasm] + Pyruvate [cytoplasm]
   Genes: unknown gene and KQG_RS0103640 and (KQG_RS0111745 or KQG_RS0117535) and (KQG_RS0111745 or KQG_RS0117535)
   MetaNetX MNXR3404

83. mannose transport via ABC transporter (MANabc)
   ATP [cytoplasm] + H2O [cytoplasm] + D-Mannose [extracellular] -> ADP [cytoplasm] + H+ [cytoplasm] + D-Mannose [cytoplasm] + phosphate [cytoplasm]

84. D-mannose transport via PEP:Pyr PTS (MANpts)
   D-Mannose [extracellular] + Phosphoenolpyruvate [cytoplasm] -> D-Mannose 6-phosphate [cytoplasm] + Pyruvate [cytoplasm]
   Genes: KQG_RS0109390 or KQG_RS0104960 or KQG_RS0116775 or ((KQG_RS0104955 or KQG_RS0109385) and unknown gene and (KQG_RS0109380 or KQG_RS0104940) and (KQG_RS0104950 or KQG_RS0109380) and KQG_RS0103640)
   MetaNetX MNXR3429

85. L-methionyl-L-alanine transport via ABC system (METALAabc)
   ATP [cytoplasm] + H2O [cytoplasm] + L-methionyl-L-alanine [extracellular] -> ADP [cytoplasm] + H+ [cytoplasm] + L-methionyl-L-alanine [cytoplasm] + phosphate [cytoplasm]
   Genes: KQG_RS0103780 or KQG_RS0103770 or KQG_RS18215 or KQG_RS0116240 or KQG_RS0103775 or KQG_RS0104535 or KQG_RS0107285 or KQG_RS0114295 or KQG_RS0102770 or KQG_RS0113155 or KQG_RS0107280 or KQG_RS0111245
   MetaNetX MNXR79907

86. D-methionine transport via ABC system (METDabc)
   ATP [cytoplasm] + H2O [cytoplasm] + D-Methionine [extracellular] -> ADP [cytoplasm] + H+ [cytoplasm] + D-Methionine [cytoplasm] + phosphate [cytoplasm]
   Genes: (KQG_RS0105610 or KQG_RS0104640 or KQG_RS0109650) and unknown gene and (KQG_RS0105615 or KQG_RS0104635)
   MetaNetX MNXR3489

87. L-methionine S-oxide transport via ABC system (METSOX1abc)
   ATP [cytoplasm] + H2O [cytoplasm] + L-Methionine Sulfoxide [extracellular] -> ADP [cytoplasm] + H+ [cytoplasm] + L-Methionine Sulfoxide [cytoplasm] + phosphate [cytoplasm]
   Genes: (KQG_RS0105615 or KQG_RS0104635) and unknown gene and (KQG_RS0109650 or KQG_RS0104640 or KQG_RS0105610)
   MetaNetX MNXR3496

88. L-methionine R-oxide transport via ABC system (METSOX2abc)
   ATP [cytoplasm] + H2O [cytoplasm] + L-methionine-R-sulfoxide [extracellular] -> ADP [cytoplasm] + H+ [cytoplasm] + L-methionine-R-sulfoxide [cytoplasm] + phosphate [cytoplasm]
   Genes: (KQG_RS0105615 or KQG_RS0104635) and unknown gene and (KQG_RS0109650 or KQG_RS0104640 or KQG_RS0105610)
   MetaNetX MNXR27805

89. L-methionine transport via ABC system (METabc)
   ATP [cytoplasm] + H2O [cytoplasm] + L-methionine [extracellular] -> ADP [cytoplasm] + H+ [cytoplasm] + L-methionine [cytoplasm] + phosphate [cytoplasm]
   Genes: unknown gene and (KQG_RS0105610 or KQG_RS0104640 or KQG_RS0109650) and (KQG_RS0104635 or KQG_RS0105615)
   MetaNetX MNXR3503

90. mannitol transport via PEP:Pyr PTS (MNLpts)
   D-Mannitol [extracellular] + Phosphoenolpyruvate [cytoplasm] -> D-Mannitol 1-phosphate [cytoplasm] + Pyruvate [cytoplasm]
   Genes: (KQG_RS0113860 or KQG_RS0113170) and (KQG_RS0113870 or KQG_RS0111430) and KQG_RS0103640 and (KQG_RS0113170 or KQG_RS0113860) and unknown gene
   MetaNetX MNXR38088

91. manganese transport via ABC system (MNabc), EC 3.6.3.35
   ATP [cytoplasm] + H2O [cytoplasm] + Mn2+ [extracellular] -> ADP [cytoplasm] + H+ [cytoplasm] + Mn2+ [cytoplasm] + phosphate [cytoplasm]
   Genes: KQG_RS0112885 and KQG_RS0112880 and unknown gene and KQG_RS0112875
   MetaNetX MNXR19986

92. manganese transport in via proton symport (MNt2)
   H+ [extracellular] + Mn2+ [extracellular] -> H+ [cytoplasm] + Mn2+ [cytoplasm]
   Genes: KQG_RS0110385
   MetaNetX MNXR69476

93. Sodium Proton Antiporter (H:Na Is 1:1) (NAt3_1)
   H+ [extracellular] + Sodium [cytoplasm] <-> H+ [cytoplasm] + Sodium [extracellular]
   Genes: KQG_RS0100965 or KQG_RS0107190 or KQG_RS0115075 or KQG_RS0116930 or ((KQG_RS0116930 or KQG_RS0115075 or KQG_RS0100965 or KQG_RS0107190) and unknown gene)
   MetaNetX MNXR101803

94. Transport of Ammonium ion (NH4tb), EC 3.2.1.18
   Ammonium [extracellular] <-> Ammonium [cytoplasm]
   MetaNetX MNXR82602

95. NMN permease (NMNP)
   NMN [extracellular] -> NMN [cytoplasm]
   MetaNetX MNXR3830

96. O2 transport in via diffusion (O2t5i)
   O2 [extracellular] -> O2 [cytoplasm]

97. Octadecanoate transport via proton symport (OCDCAt2)
   H+ [extracellular] + octadecanoate (n-C18:0) [extracellular] -> H+ [cytoplasm] + octadecanoate (n-C18:0) [cytoplasm]
   MetaNetX MNXR3943

98. Lead (Pb+2) ABC transporter (PBt)
   ATP [cytoplasm] + H2O [cytoplasm] + Lead [cytoplasm] -> ADP [cytoplasm] + H+ [cytoplasm] + Lead [extracellular] + phosphate [cytoplasm]
   Genes: KQG_RS0100115 or KQG_RS0109850 or KQG_RS0116735 or KQG_RS0101405 or KQG_RS0112000 or KQG_RS0111585
   MetaNetX MNXR94339

99. L-phenylalanine reversible transport via proton symport (PHEt2r)
   H+ [extracellular] + L-phenylalanine [extracellular] <-> H+ [cytoplasm] + L-phenylalanine [cytoplasm]
   MetaNetX MNXR29122

100. phosphate transport via ABC system (PIabc), EC 3.6.3.27
   ATP [cytoplasm] + H2O [cytoplasm] + phosphate [extracellular] -> ADP [cytoplasm] + H+ [cytoplasm] + 2 phosphate [cytoplasm]
   Genes: (KQG_RS0106295 or KQG_RS0106290) and (KQG_RS0106315 or KQG_RS0106310) and KQG_RS0106300 and KQG_RS0106305
   MetaNetX MNXR4293

101. Pantothenate sodium symporter (PNTOt4)
   Sodium [extracellular] + (R)-Pantothenate [extracellular] -> Sodium [cytoplasm] + (R)-Pantothenate [cytoplasm]
   MetaNetX MNXR103054

102. L-proline transport via ABC system (PROabc)
   ATP [cytoplasm] + H2O [cytoplasm] + L-proline [extracellular] -> ADP [cytoplasm] + H+ [cytoplasm] + phosphate [cytoplasm] + L-proline [cytoplasm]
   Genes: KQG_RS0105070
   MetaNetX MNXR4453

103. Putrescine-ABC transport (PTRCabc), EC 3.6.3.31
   ATP [cytoplasm] + H2O [cytoplasm] + Putrescine [extracellular] -> ADP [cytoplasm] + H+ [cytoplasm] + phosphate [cytoplasm] + Putrescine [cytoplasm]
   Genes: (KQG_RS0107695 or KQG_RS0114000) and (KQG_RS0114005 or KQG_RS0107700) and unknown genes and (KQG_RS0114010 or KQG_RS0107710) and (KQG_RS0107705 or KQG_RS0113995) and unknown gene
   MetaNetX MNXR29076

104. Ubiquinone-8 uptake via ABC transporter (Q8abc)
   ATP [cytoplasm] + H2O [cytoplasm] + Ubiquinone-8 [extracellular] -> ADP [cytoplasm] + H+ [cytoplasm] + phosphate [cytoplasm] + Ubiquinone-8 [cytoplasm]

105. riboflavin transport in via proton symport reversible (RIBFLVt2r)
   H+ [extracellular] + Riboflavin [extracellular] <-> H+ [cytoplasm] + Riboflavin [cytoplasm]
   Genes: KQG_RS0101835
   MetaNetX MNXR4624

106. salicin transport via PEP:Pyr PTS (SALCpts)
   Phosphoenolpyruvate [cytoplasm] + Salicin [extracellular] -> Pyruvate [cytoplasm] + Salicin 6-phosphate [cytoplasm]
   Genes: KQG_RS0103640 and (KQG_RS17880 or KQG_RS0105455 or KQG_RS0109405 or KQG_RS0104925 or KQG_RS17740 or KQG_RS0109190 or KQG_RS0116220) and unknown gene and (KQG_RS0109190 or KQG_RS0116220 or KQG_RS0105455 or KQG_RS17880 or KQG_RS0109405 or KQG_RS0104925 or KQG_RS17740) and (KQG_RS0104925 or KQG_RS0109405 or KQG_RS17740 or KQG_RS0105455 or KQG_RS17880 or KQG_RS0116220 or KQG_RS0109190)
   MetaNetX MNXR55898

107. D sorbitol transport via PEPPyr PTS (SBTpts)
   Phosphoenolpyruvate [cytoplasm] + D-glucitol [extracellular] -> Pyruvate [cytoplasm] + D-Sorbitol 6-phosphate [cytoplasm]
   Genes: KQG_RS0103640 and unknown genes
   MetaNetX MNXR4785

108. L-serine reversible transport via proton symport (SERt2r)
   H+ [extracellular] + L-serine [extracellular] <-> H+ [cytoplasm] + L-serine [cytoplasm]
   MetaNetX MNXR104352

109. Siroheme transport via ABC system (SHEMEabc)
   ATP [cytoplasm] + H2O [cytoplasm] + Siroheme [extracellular] -> ADP [cytoplasm] + H+ [cytoplasm] + phosphate [cytoplasm] + Siroheme [cytoplasm]

110. sulfate transport in via proton symport (SO4t2)
   H+ [extracellular] + sulfate [extracellular] <-> H+ [cytoplasm] + sulfate [cytoplasm]
   Genes: KQG_RS0110450
   MetaNetX MNXR4870

111. spermidine transport via ABC system (SPMDabc), EC 3.6.3.31
   ATP [cytoplasm] + H2O [cytoplasm] + Spermidine [extracellular] -> ADP [cytoplasm] + H+ [cytoplasm] + phosphate [cytoplasm] + Spermidine [cytoplasm]
   Genes: unknown gene and (KQG_RS0113995 or KQG_RS0107705) and unknown gene and (KQG_RS0107710 or KQG_RS0114010) and unknown gene and (KQG_RS0114005 or KQG_RS0107700) and (KQG_RS0107695 or KQG_RS0114000)
   MetaNetX MNXR29075

112. succinate transport via proton symport (SUCCt2r)
   H+ [extracellular] + Succinate [extracellular] <-> H+ [cytoplasm] + Succinate [cytoplasm]
   MetaNetX MNXR4949

113. sucrose transport via PEP:Pyr PTS (SUCpts), EC 2.7.1.69
   Phosphoenolpyruvate [cytoplasm] + Sucrose [extracellular] -> Pyruvate [cytoplasm] + Sucrose 6-phosphate [cytoplasm]
   Genes: unknown gene and (KQG_RS0111600 or KQG_RS0101655) and KQG_RS0103640 and (KQG_RS0101655 or KQG_RS0111600)
   MetaNetX MNXR4963

114. Thiamine Transport in via Proton Antiport (THMt3)
   H+ [cytoplasm] + Thiamin [extracellular] <-> H+ [extracellular] + Thiamin [cytoplasm]
   MetaNetX MNXR104829

115. trehalose transport via PEP:Pyr PTS (TREpts), EC 2.7.1.69
   Phosphoenolpyruvate [cytoplasm] + Trehalose [extracellular] -> Pyruvate [cytoplasm] + alpha,alpha-Trehalose 6-phosphate [cytoplasm]
   Genes: KQG_RS0103640 and KQG_RS0108615 and unknown gene and KQG_RS0108615
   MetaNetX MNXR5126

116. Tetradecanoate transport via proton symport (TTDCAt2)
   H+ [extracellular] + tetradecanoate (n-C14:0) [extracellular] -> H+ [cytoplasm] + tetradecanoate (n-C14:0) [cytoplasm]
   MetaNetX MNXR5159

117. L-tyrosine reversible transport via proton symport (TYRt2r)
   H+ [extracellular] + L-tyrosine [extracellular] <-> H+ [cytoplasm] + L-tyrosine [cytoplasm]
   MetaNetX MNXR5180

118. uracil transport in via proton symport (URAt2)
   H+ [extracellular] + uracil [extracellular] -> H+ [cytoplasm] + uracil [cytoplasm]
   Genes: KQG_RS0113615

119. Urea Transport via Facilitate Diffusion (UREAt)
   Urea [extracellular] <-> Urea [cytoplasm]
   Genes: KQG_RS0104545
   MetaNetX MNXR105156

120. L-valine transport via ABC system (VALabc)
   ATP [cytoplasm] + H2O [cytoplasm] + L-valine [extracellular] -> ADP [cytoplasm] + H+ [cytoplasm] + phosphate [cytoplasm] + L-valine [cytoplasm]
   Genes: KQG_RS0115590 or KQG_RS0115570 or KQG_RS0115580 or KQG_RS0115585 or KQG_RS0115575
   MetaNetX MNXR5322

121. L-valine reversible transport via proton symport (VALt2r)
   H+ [extracellular] + L-valine [extracellular] <-> H+ [cytoplasm] + L-valine [cytoplasm]
   Genes: KQG_RS0115695
   MetaNetX MNXR5323

122. xanthine transport in via proton symport (XANt2)
   H+ [extracellular] + Xanthine [extracellular] -> H+ [cytoplasm] + Xanthine [cytoplasm]
   Genes: KQG_RS0104190

123. zinc transport via ABC system (ZNabc), EC 3.6.3.5
   ATP [cytoplasm] + H2O [cytoplasm] + Zinc [extracellular] -> ADP [cytoplasm] + H+ [cytoplasm] + phosphate [cytoplasm] + Zinc [cytoplasm]
   Genes: KQG_RS0114080 and KQG_RS0114075 and (KQG_RS0114070 or KQG_RS0115925)
   MetaNetX MNXR5385

124. Y+Lat2 Utilized Transport (r1667)
   L-arginine [extracellular] + Ornithine [cytoplasm] <-> L-arginine [cytoplasm] + Ornithine [extracellular]
   Genes: KQG_RS0104605 or KQG_RS0115660
   MetaNetX MNXR30738

125. Major Facilitator(MFS) TCDB:2.A.1.14.6 (r2137)
   Chloride [extracellular] <-> Chloride [cytoplasm]
   Genes: KQG_RS0102200
   MetaNetX MNXR1218

126. 7-Aminoclonazepam transport, reversible, hypothetical reaction (t7ACZP)
   7-Aminoclonazepam [extracellular] <-> 7-Aminoclonazepam [cytoplasm]

127. 7-Amino Nitrozepam transport, reversible, hypothetical reaction (tANZP)
   7-Amino Nitrozepam [extracellular] <-> 7-Amino Nitrozepam [cytoplasm]

128. Chloramphenicol transport, reversible, hypothetical reaction (tCAP)
   Chloramphenicol [extracellular] <-> Chloramphenicol [cytoplasm]

129. Clonazepam transport, reversible, hypothetical reaction (tCZP)
   Clonazepam [extracellular] <-> Clonazepam [cytoplasm]

130. Nitrosochloramphenicol transport, reversible, hypothetical reaction (tNCAP)
   Nitrosochloramphenicol [extracellular] <-> Nitrosochloramphenicol [cytoplasm]

131. Nitrazepam transport, reversible, hypothetical reaction (tNZP)
   Nitrazepam, Benzalin, Neozepam [extracellular] <-> Nitrazepam, Benzalin, Neozepam [cytoplasm]

132. Copper transport via ABC system (Cuabc), EC 3.6.3.4
   ATP [cytoplasm] + Cu2+ [extracellular] + H2O [cytoplasm] -> ADP [cytoplasm] + Cu2+ [cytoplasm] + H+ [cytoplasm] + phosphate [cytoplasm]
   Genes: KQG_RS0100115 or KQG_RS0112000 or KQG_RS0101405 or KQG_RS0109850 or KQG_RS0116735 or KQG_RS0111585
   MetaNetX MNXR19990

133. Copper export via ATPase (Cut1), EC 3.6.3, 3.6.3.4
   ATP [cytoplasm] + Cu2+ [cytoplasm] + H2O [cytoplasm] -> ADP [cytoplasm] + Cu2+ [extracellular] + H+ [cytoplasm] + phosphate [cytoplasm]
   Genes: KQG_RS0101405 or KQG_RS0112000 or KQG_RS0109850 or KQG_RS0116735 or KQG_RS0100115 or KQG_RS0111585
   MetaNetX MNXR19990

134. H+/K+ Gastric/Non-Gastric P-ATPase And ABC ATPase (HKt), EC 3.6.3.10, 3.6.3.12
   ATP [cytoplasm] + H2O [cytoplasm] + potassium [extracellular] -> ADP [cytoplasm] + H+ [extracellular] + potassium [cytoplasm] + phosphate [cytoplasm]
   Genes: KQG_RS0101365 or KQG_RS0101360 or KQG_RS0101370
   MetaNetX MNXR100657

135. potassium transport via uniport reversible (facilitated diffusion) (Kt1r)
   potassium [extracellular] <-> potassium [cytoplasm]
   MetaNetX MNXR3189

136. potassium proton antiporter irreversible (Kt3)
   H+ [extracellular] + potassium [cytoplasm] -> H+ [cytoplasm] + potassium [extracellular]
   Genes: KQG_RS0103615 or KQG_RS0110010 or KQG_RS0103415

137. magnesium transport via ABC system (MG2abc), EC 3.6.3.2
   ATP [cytoplasm] + H2O [cytoplasm] + magnesium [extracellular] -> ADP [cytoplasm] + H+ [cytoplasm] + magnesium [cytoplasm] + phosphate [cytoplasm]
   MetaNetX MNXR3513

138. magnesium transport in/out via permease (no H+) (MGt5)
   magnesium [cytoplasm] <-> magnesium [extracellular]
   Genes: KQG_RS0108215 or KQG_RS0114975 or KQG_RS0109365
   MetaNetX MNXR3516

139. D-ribose transport out via ABC system (RIBABCte)
   ATP [cytoplasm] + H2O [cytoplasm] + D-ribose [cytoplasm] -> ADP [cytoplasm] + H+ [cytoplasm] + phosphate [cytoplasm] + D-ribose [extracellular]
   Genes: KQG_RS0105550 and KQG_RS0105560 and KQG_RS0105555 and KQG_RS0105545
   MetaNetX MNXR69860

140. D-ribose transport via ABC system (RIBabc), EC 3.6.3.17
   ATP [cytoplasm] + H2O [cytoplasm] + D-ribose [extracellular] -> ADP [cytoplasm] + H+ [cytoplasm] + phosphate [cytoplasm] + D-ribose [cytoplasm]
   Genes: KQG_RS0105545 and KQG_RS0105555 and KQG_RS0105560 and KQG_RS0105550
   MetaNetX MNXR69860